Fatty acid synthesis in Spiroplasma culicicola AES 1
Subsystem of AGORA2 Spiroplasma culicicola AES 1, a genome-scale metabolic model of Spiroplasma culicicola AES 1, version 2.01. It holds 64 reactions and 1 gene.

1. 3-oxoacyl-[acyl-carrier-protein] reductase (n-C10:0) (3OAR100), EC 1.1.1.100
   3-Oxodecanoyl-[acyl-carrier protein] + H+ + NADPH <=> (R)-3-Hydroxydecanoyl-[acyl-carrier protein] + NADP+  (cytosol)
   Genes: SCULI_RS04510
   MetaNetX MNXR68183

2. 10-methyl-3-oxo-undecanoyl-ACPNADP+ oxidoreductase (3OAR10M11), EC 1.1.1.100
   10-methyl-3-oxo-undecanoyl-ACP + H+ + NADPH <=> 10-methyl-3-hydroxy-undecanoyl-ACP + NADP+  (cytosol)
   Genes: SCULI_RS04510
   MetaNetX MNXR27696

3. 3-oxoacyl-[acyl-carrier-protein] reductase (n-C12:0) (3OAR120), EC 1.1.1.100
   3-Oxododecanoyl-[acyl-carrier protein] + H+ + NADPH <=> (R)-3-Hydroxydodecanoyl-[acyl-carrier protein] + NADP+  (cytosol)
   Genes: SCULI_RS04510
   MetaNetX MNXR68184

4. 12-methyl-3-oxo-tridecanoyl-ACPNADP+ oxidoreductase (3OAR12M13), EC 1.1.1.100
   12-methyl-3-oxo-tridecanoyl-ACP + H+ + NADPH <=> 12-methyl-3-hydroxy-tridecanoyl-ACP + NADP+  (cytosol)
   Genes: SCULI_RS04510
   MetaNetX MNXR27700

5. 3-oxoacyl-[acyl-carrier-protein] reductase (n-C14:0) (3OAR140), EC 1.1.1.100
   3-Oxotetradecanoyl-[acyl-carrier protein] + H+ + NADPH <=> (R)-3-Hydroxytetradecanoyl-[acyl-carrier protein] + NADP+  (cytosol)
   Genes: SCULI_RS04510
   MetaNetX MNXR68185

6. 14-methyl-3-oxo-pentadecanoyl-ACPNADP+ oxidoreductase (3OAR14M15), EC 1.1.1.100
   14-methyl-3-oxo-pentadecanoyl-ACP + H+ + NADPH <=> 14-methyl-3-hydroxy-pentadecanoyl-ACP + NADP+  (cytosol)
   Genes: SCULI_RS04510
   MetaNetX MNXR27704

7. 3-oxoacyl-[acyl-carrier-protein] reductase (n-C16:0) (3OAR160), EC 1.1.1.100
   3-Oxohexadecanoyl-[acyl-carrier protein] + H+ + NADPH <=> R-3-hydroxypalmitoyl-[acyl-carrier protein] + NADP+  (cytosol)
   Genes: SCULI_RS04510
   MetaNetX MNXR68186

8. 3-oxoacyl-[acyl-carrier-protein] reductase (n-C18:0) (3OAR180), EC 1.1.1.100
   3-Oxooctadecanoyl-[acyl-carrier protein] + H+ + NADPH <=> (R)-3-Hydroxyoctadecanoyl-[acyl-carrier protein] + NADP+  (cytosol)
   Genes: SCULI_RS04510
   MetaNetX MNXR27735

9. 4-methyl-3-oxo-pentanoyl-ACPNADP+ oxidoreductase (3OAR4M5), EC 1.1.1.100
   4-methyl-3-oxo-pentanoyl-ACP + H+ + NADPH <=> 4-methyl-3-hydroxy-pentanoyl-ACP + NADP+  (cytosol)
   Genes: SCULI_RS04510
   MetaNetX MNXR27684

10. 3-oxoacyl-[acyl-carrier-protein] reductase (n-C6:0) (3OAR60), EC 1.1.1.100
   3-Oxohexanoyl-[acyl-carrier protein] + H+ + NADPH <=> (R)-3-Hydroxyhexanoyl-[acyl-carrier protein] + NADP+  (cytosol)
   Genes: SCULI_RS04510
   MetaNetX MNXR68190

11. 6-methyl-3-oxo-heptanoyl-ACPNADP+ oxidoreductase (3OAR6M7), EC 1.1.1.100
   6-methyl-3-oxo-heptanoyl-ACP + H+ + NADPH <=> 6-methyl-3-hydroxy-heptanoyl-ACP + NADP+  (cytosol)
   Genes: SCULI_RS04510
   MetaNetX MNXR27688

12. 3-oxoacyl-[acyl-carrier-protein] reductase (n-C8:0) (3OAR80), EC 1.1.1.100
   3-Oxooctanoyl-[acyl-carrier protein] + H+ + NADPH <=> (R)-3-Hydroxyoctanoyl-[acyl-carrier protein] + NADP+  (cytosol)
   Genes: SCULI_RS04510
   MetaNetX MNXR68191

13. 8-methyl-3-oxo-nonanoyl-ACPNADP+ oxidoreductase (3OAR8M9), EC 1.1.1.100
   8-methyl-3-oxo-nonanoyl-ACP + H+ + NADPH <=> 8-methyl-3-hydroxy-nonanoyl-ACP + NADP+  (cytosol)
   Genes: SCULI_RS04510
   MetaNetX MNXR27692

14. 10-methyl-3-hydroxy-dodecanoyl-ACP hydro-lyase (3HAD10M12), EC 4.2.1.59
   10-methyl-3-hydroxy-dodecanoyl-ACP => 10-methyl-trans-dodec-2-enoyl-ACP + H2O  (cytosol)
   MetaNetX MNXR27647

15. 10mtddec2eACP[c][e]:nad[c]P+ oxidoreductase (A-specific) (EAR10M12), EC 1.3.1.10
   10-methyl-trans-dodec-2-enoyl-ACP + H+ + NADPH => 10-methyl-dodecanoyl-ACP + NADP+  (cytosol)
   MetaNetX MNXR27648

16. 10-methyl-dodecanoyl-ACPmalonyl-[acyl-carrier-protein] C-acyltransferase (decarboxylating) (3OAS10M12), EC 2.3.1.41
   10-methyl-dodecanoyl-ACP + H+ + Malonyl-[acyl-carrier protein] => 12-methyl-3-oxo-tetra-decanoyl-ACP + acyl carrier protein + CO2  (cytosol)
   MetaNetX MNXR47558

17. 12-methyl-3-oxo-tetra-decanoyl-ACPNADP+ oxidoreductase (3OAR12M14), EC 1.1.1.100
   12-methyl-3-oxo-tetra-decanoyl-ACP + H+ + NADPH <=> 12-methyl-3-hydroxy-tetra-decanoyl-ACP + NADP+  (cytosol)
   Genes: SCULI_RS04510
   MetaNetX MNXR27650

18. 12-methyl-3-hydroxy-tetra-decanoyl-ACP hydro-lyase (3HAD12M14), EC 4.2.1.59
   12-methyl-3-hydroxy-tetra-decanoyl-ACP => 12-methyl-trans-tetra-dec-2-enoyl-ACP + H2O  (cytosol)
   MetaNetX MNXR27651

19. 12-methyl-trans-tetra-dec-2-enoyl-ACPNAD+ oxidoreductase (A-specific) (EAR12M14x), EC 1.3.1.9
   12-methyl-trans-tetra-dec-2-enoyl-ACP + H+ + NADH => 12-methyl-tetra-decanoyl-ACP + NAD+  (cytosol)
   MetaNetX MNXR27711

20. 12-methyl-tetra-decanoyl-ACPmalonyl-[acyl-carrier-protein] C-acyltransferase (decarboxylating) (3OAS12M14), EC 2.3.1.41
   12-methyl-tetra-decanoyl-ACP + H+ + Malonyl-[acyl-carrier protein] => 14-methyl-3-oxo-hexa-decanoyl-ACP + acyl carrier protein + CO2  (cytosol)
   MetaNetX MNXR47559

21. 14-methyl-3-oxo-hexa-decanoyl-ACPNADP+ oxidoreductase (3OAR14M16), EC 1.1.1.100
   14-methyl-3-oxo-hexa-decanoyl-ACP + H+ + NADPH <=> 14-methyl-3-hydroxy-hexa-decanoyl-ACP + NADP+  (cytosol)
   Genes: SCULI_RS04510
   MetaNetX MNXR27654

22. 14-methyl-3-hydroxy-hexa-decanoyl-ACP hydro-lyase (3HAD14M16), EC 4.2.1.59
   14-methyl-3-hydroxy-hexa-decanoyl-ACP => 14-methyl-trans-hexa-dec-2-enoyl-ACP + H2O  (cytosol)
   MetaNetX MNXR27655

23. 14mtpalm2eACP[c][e]:nad[c]P+ oxidoreductase (A-specific) (EAR14M16), EC 1.3.1.10
   14-methyl-trans-hexa-dec-2-enoyl-ACP + H+ + NADPH => 14-methyl-hexa-decanoyl-ACP + NADP+  (cytosol)
   MetaNetX MNXR27656

24. acyl-[acyl-carrier-protein] synthetase  (n-C18:0) (AACPS6), EC 6.2.1.20
   acyl carrier protein + ATP + octadecanoate (n-C18:0) => AMP + Octadecanoyl-ACP (n-C18:0ACP) + Diphosphate  (cytosol)
   MetaNetX MNXR81446

25. Fatty acid biosynthesis (n-C18:0), reversed (C180SNrev)
   7 acyl carrier protein + 7 CO2 + 8 H2O + 16 NADP+ + Octadecanoyl-ACP (n-C18:0ACP) => Acetoacetyl-ACP + 23 H+ + 7 Malonyl-[acyl-carrier protein] + 16 NADPH  (cytosol)
   MetaNetX MNXR47354

26. 3-oxoacyl-[acyl-carrier-protein] reductase (n-C4:0) (3OAR40), EC 1.1.1.100
   Acetoacetyl-ACP + H+ + NADPH <=> (3R)-3-Hydroxyacyl-[acyl-carrier protein] + NADP+  (cytosol)
   Genes: SCULI_RS04510
   MetaNetX MNXR74285

27. 11-methyl-dodecanoyl-ACPmalonyl-[acyl-carrier-protein] C-acyltransferase (decarboxylating) (3OAS11M12), EC 2.3.1.41
   11-methyl-dodecanoyl-ACP + H+ + Malonyl-[acyl-carrier protein] => 13-methyl-3-oxo-tetra-decanoyl-ACP + acyl carrier protein + CO2  (cytosol)
   MetaNetX MNXR47565

28. 13-methyl-3-oxo-tetra-decanoyl-ACPNADP+ oxidoreductase (3OAR13M14), EC 1.1.1.100
   13-methyl-3-oxo-tetra-decanoyl-ACP + H+ + NADPH <=> 13-methyl-3-hydroxy-tetra-decanoyl-ACP + NADP+  (cytosol)
   Genes: SCULI_RS04510
   MetaNetX MNXR27675

29. 13-methyl-3-hydroxy-tetra-decanoyl-ACP hydro-lyase (3HAD13M14), EC 4.2.1.59
   13-methyl-3-hydroxy-tetra-decanoyl-ACP => 13-methyl-trans-tetra-dec-2-enoyl-ACP + H2O  (cytosol)
   MetaNetX MNXR27676

30. 13-methyl-trans-tetra-dec-2-enoyl-ACPNAD+ oxidoreductase (A-specific) (EAR13M14x), EC 1.3.1.9
   13-methyl-trans-tetra-dec-2-enoyl-ACP + H+ + NADH => 13-methyl-tetra-decanoyl-ACP + NAD+  (cytosol)
   MetaNetX MNXR27717

31. 13-methyl-tetra-decanoyl-ACPmalonyl-[acyl-carrier-protein] C-acyltransferase (decarboxylating) (3OAS13M14), EC 2.3.1.41
   13-methyl-tetra-decanoyl-ACP + H+ + Malonyl-[acyl-carrier protein] => 15-methyl-3-oxo-hexa-decanoyl-ACP + acyl carrier protein + CO2  (cytosol)
   MetaNetX MNXR47566

32. 15-methyl-3-oxo-hexa-decanoyl-ACPNADP+ oxidoreductase (3OAR15M16), EC 1.1.1.100
   15-methyl-3-oxo-hexa-decanoyl-ACP + H+ + NADPH <=> 15-methyl-3-hydroxy-hexa-decanoyl-ACP + NADP+  (cytosol)
   Genes: SCULI_RS04510
   MetaNetX MNXR27679

33. 15-methyl-3-hydroxy-hexa-decanoyl-ACP hydro-lyase (3HAD15M16), EC 4.2.1.59
   15-methyl-3-hydroxy-hexa-decanoyl-ACP => 15-methyl-trans-hexa-dec-2-enoyl-ACP + H2O  (cytosol)
   MetaNetX MNXR27680

34. 15mtpalm2eACP[c][e]:nad[c]P+ oxidoreductase (A-specific) (EAR15M16), EC 1.3.1.10
   15-methyl-trans-hexa-dec-2-enoyl-ACP + H+ + NADPH => 15-methyl-hexa-decanoyl-ACP + NADP+  (cytosol)
   MetaNetX MNXR27681

35. 3-methylbutanoyl-ACPmalonyl-[acyl-carrier-protein] C-acyltransferase (decarboxylating) (3OAS3M4), EC 2.3.1.41
   3-methylbutanoyl-ACP,isovaleryl-ACP + H+ + Malonyl-[acyl-carrier protein] => 5-methyl-3-oxo-hexanoyl-ACP + acyl carrier protein + CO2  (cytosol)
   MetaNetX MNXR47561

36. 5-methyl-3-oxo-hexanoyl-ACPNADP+ oxidoreductase (3OAR5M6), EC 1.1.1.100
   5-methyl-3-oxo-hexanoyl-ACP + H+ + NADPH <=> 5-methyl-3-hydroxy-hexanoyl-ACP + NADP+  (cytosol)
   Genes: SCULI_RS04510
   MetaNetX MNXR27659

37. 5-methyl-3-hydroxy-hexanoyl-ACP hydro-lyase (3HAD5M6), EC 4.2.1.59
   5-methyl-3-hydroxy-hexanoyl-ACP => 5-methyl-trans-hex-2-enoyl-ACP + H2O  (cytosol)
   MetaNetX MNXR27660

38. 5mthex2eACP[c][e]:nad[c]P+ oxidoreductase (A-specific) (EAR5M6), EC 1.3.1.10
   5-methyl-trans-hex-2-enoyl-ACP + H+ + NADPH => 5-methyl-hexanoyl-ACP + NADP+  (cytosol)
   MetaNetX MNXR27661

39. 5-methyl-hexanoyl-ACPmalonyl-[acyl-carrier-protein] C-acyltransferase (decarboxylating) (3OAS5M6), EC 2.3.1.41
   5-methyl-hexanoyl-ACP + H+ + Malonyl-[acyl-carrier protein] => 7-methyl-3-oxo-octanoyl-ACP + acyl carrier protein + CO2  (cytosol)
   MetaNetX MNXR47562

40. 7-methyl-3-oxo-octanoyl-ACPNADP+ oxidoreductase (3OAR7M8), EC 1.1.1.100
   7-methyl-3-oxo-octanoyl-ACP + H+ + NADPH <=> 7-methyl-3-hydroxy-octanoyl-ACP + NADP+  (cytosol)
   Genes: SCULI_RS04510
   MetaNetX MNXR27663

41. 7-methyl-3-hydroxy-octanoyl-ACP hydro-lyase (3HAD7M8), EC 4.2.1.59
   7-methyl-3-hydroxy-octanoyl-ACP => 7-methyl-trans-oct-2-enoyl-ACP + H2O  (cytosol)
   MetaNetX MNXR27664

42. 7mtoct2eACP[c][e]:nad[c]P+ oxidoreductase (A-specific) (EAR7M8), EC 1.3.1.10
   7-methyl-trans-oct-2-enoyl-ACP + H+ + NADPH => 7-methyl-octanoyl-ACP + NADP+  (cytosol)
   MetaNetX MNXR27665

43. 7-methyl-octanoyl-ACPmalonyl-[acyl-carrier-protein] C-acyltransferase (decarboxylating) (3OAS7M8), EC 2.3.1.41
   7-methyl-octanoyl-ACP + H+ + Malonyl-[acyl-carrier protein] => 9-methyl-3-oxo-decanoyl-ACP + acyl carrier protein + CO2  (cytosol)
   MetaNetX MNXR47563

44. 9-methyl-3-oxo-decanoyl-ACPNADP+ oxidoreductase (3OAR9M10), EC 1.1.1.100
   9-methyl-3-oxo-decanoyl-ACP + H+ + NADPH <=> 9-methyl-3-hydroxy-decanoyl-ACP + NADP+  (cytosol)
   Genes: SCULI_RS04510
   MetaNetX MNXR27667

45. 9-methyl-3-hydroxy-decanoyl-ACP hydro-lyase (3HAD9M10), EC 4.2.1.59
   9-methyl-3-hydroxy-decanoyl-ACP => 9-methyl-trans-dec-2-enoyl-ACP + H2O  (cytosol)
   MetaNetX MNXR27668

46. 9-methyl-trans-dec-2-enoyl-ACPNAD+ oxidoreductase (A-specific) (EAR9M10x), EC 1.3.1.9
   9-methyl-trans-dec-2-enoyl-ACP + H+ + NADH => 9-methyl-decanoyl-ACP + NAD+  (cytosol)
   MetaNetX MNXR27715

47. 9-methyl-decanoyl-ACPmalonyl-[acyl-carrier-protein] C-acyltransferase (decarboxylating) (3OAS9M10), EC 2.3.1.41
   9-methyl-decanoyl-ACP + H+ + Malonyl-[acyl-carrier protein] => 11-methyl-3-oxo-dodecanoyl-ACP + acyl carrier protein + CO2  (cytosol)
   MetaNetX MNXR47564

48. 11-methyl-3-oxo-dodecanoyl-ACPNADP+ oxidoreductase (3OAR11M12), EC 1.1.1.100
   11-methyl-3-oxo-dodecanoyl-ACP + H+ + NADPH <=> 11-methyl-3-hydroxy-dodecanoyl-ACP + NADP+  (cytosol)
   Genes: SCULI_RS04510
   MetaNetX MNXR27671

49. 11-methyl-3-hydroxy-dodecanoyl-ACP hydro-lyase (3HAD11M12), EC 4.2.1.59
   11-methyl-3-hydroxy-dodecanoyl-ACP => 11-methyl-trans-dodec-2-enoyl-ACP + H2O  (cytosol)
   MetaNetX MNXR27672

50. 11-methyl-trans-dodec-2-enoyl-ACPNAD+ oxidoreductase (A-specific) (EAR11M12x), EC 1.3.1.9
   11-methyl-trans-dodec-2-enoyl-ACP + H+ + NADH => 11-methyl-dodecanoyl-ACP + NAD+  (cytosol)
   MetaNetX MNXR27716

51. 4-methyl-3-oxo-hexanoyl-ACPmalonyl-[acyl-carrier-protein] C-acyltransferase (decarboxylating) (3OAS4M3O6), EC 2.3.1.41
   2-methylbutanoyl-ACP,2-methylbutyryl-ACP + H+ + Malonyl-[acyl-carrier protein] => 4-methyl-3-oxo-hexanoyl-ACP + acyl carrier protein + CO2  (cytosol)
   MetaNetX MNXR47554

52. 4-methyl-3-oxo-hexanoyl-ACPNADP+ oxidoreductase (3OAR4M6), EC 1.1.1.100
   4-methyl-3-oxo-hexanoyl-ACP + H+ + NADPH <=> 4-methyl-3-hydroxy-hexanoyl-ACP + NADP+  (cytosol)
   Genes: SCULI_RS04510
   MetaNetX MNXR27634

53. 4-methyl-3-hydroxy-hexanoyl-ACP hydro-lyase (3HAD4M6), EC 4.2.1.59
   4-methyl-3-hydroxy-hexanoyl-ACP => 4-methyl-trans-hex-2-enoyl-ACP + H2O  (cytosol)
   MetaNetX MNXR27635

54. 4mthex2eACP[c][e]:nad[c]P+ oxidoreductase (A-specific) (EAR4M6), EC 1.3.1.10
   4-methyl-trans-hex-2-enoyl-ACP + H+ + NADPH => 4-methyl-hexanoyl-ACP + NADP+  (cytosol)
   MetaNetX MNXR27636

55. 4-methyl-hexanoyl-ACPmalonyl-[acyl-carrier-protein] C-acyltransferase (decarboxylating) (3OAS4M6), EC 2.3.1.41
   4-methyl-hexanoyl-ACP + H+ + Malonyl-[acyl-carrier protein] => 6-methyl-3-oxo-octanoyl-ACP + acyl carrier protein + CO2  (cytosol)
   MetaNetX MNXR47555

56. 6-methyl-3-oxo-octanoyl-ACPNADP+ oxidoreductase (3OAR6M8), EC 1.1.1.100
   6-methyl-3-oxo-octanoyl-ACP + H+ + NADPH <=> 6-methyl-3-hydroxy-octanoyl-ACP + NADP+  (cytosol)
   Genes: SCULI_RS04510
   MetaNetX MNXR27638

57. 6-methyl-3-hydroxy-octanoyl-ACP hydro-lyase (3HAD6M8), EC 4.2.1.59
   6-methyl-3-hydroxy-octanoyl-ACP => 6-methyl-trans-oct-2-enoyl-ACP + H2O  (cytosol)
   MetaNetX MNXR27639

58. 6-methyl-trans-oct-2-enoyl-ACPNAD+ oxidoreductase (A-specific) (EAR6M8x), EC 1.3.1.9
   6-methyl-trans-oct-2-enoyl-ACP + H+ + NADH => 6-methyl-octanoyl-ACP + NAD+  (cytosol)
   MetaNetX MNXR27708

59. 6-methyl-octanoyl-ACPmalonyl-[acyl-carrier-protein] C-acyltransferase (decarboxylating) (3OAS6M8), EC 2.3.1.41
   6-methyl-octanoyl-ACP + H+ + Malonyl-[acyl-carrier protein] => 8-methyl-3-oxo-decanoyl-ACP + acyl carrier protein + CO2  (cytosol)
   MetaNetX MNXR47556

60. 8-methyl-3-oxo-decanoyl-ACPNADP+ oxidoreductase (3OAR8M10), EC 1.1.1.100
   8-methyl-3-oxo-decanoyl-ACP + H+ + NADPH <=> 8-methyl-3-hydroxy-decanoyl-ACP + NADP+  (cytosol)
   Genes: SCULI_RS04510
   MetaNetX MNXR27642

61. 8-methyl-3-hydroxy-decanoyl-ACP hydro-lyase (3HAD8M10), EC 4.2.1.59
   8-methyl-3-hydroxy-decanoyl-ACP => 8-methyl-trans-dec-2-enoyl-ACP + H2O  (cytosol)
   MetaNetX MNXR27643

62. 8-methyl-trans-dec-2-enoyl-ACPNAD+ oxidoreductase (A-specific) (EAR8M10x), EC 1.3.1.9
   8-methyl-trans-dec-2-enoyl-ACP + H+ + NADH => 8-methyl-decanoyl-ACP + NAD+  (cytosol)
   MetaNetX MNXR27709

63. 8-methyl-decanoyl-ACPmalonyl-[acyl-carrier-protein] C-acyltransferase (decarboxylating) (3OAS8M10), EC 2.3.1.41
   8-methyl-decanoyl-ACP + H+ + Malonyl-[acyl-carrier protein] => 10-methyl-3-oxo-dodecanoyl-ACP + acyl carrier protein + CO2  (cytosol)
   MetaNetX MNXR47557

64. 10-methyl-3-oxo-dodecanoyl-ACPNADP+ oxidoreductase (3OAR10M12), EC 1.1.1.100
   10-methyl-3-oxo-dodecanoyl-ACP + H+ + NADPH <=> 10-methyl-3-hydroxy-dodecanoyl-ACP + NADP+  (cytosol)
   Genes: SCULI_RS04510
   MetaNetX MNXR27646